Organism: Bifidobacterium scaligerum. Proteins placed by automatic annotation (unreviewed entries).

Member: glycerol-3-phosphate dehydrogenase [NAD(P)(+)] (EC 1.1.1.94); glycerol-3-phosphate dehydrogenase (NAD(+)) (EC 1.1.1.8). Genes: gpsA (CUU80_06045, A0A2M9HQ29)
  sn-glycerol 3-phosphate + NAD(+) = dihydroxyacetone phosphate + NADH + H(+) [RHEA:11092]
  sn-glycerol 3-phosphate + NADP(+) = dihydroxyacetone phosphate + NADPH + H(+) [RHEA:11096]

Pathway: glycerophospholipid metabolism (membrane lipid metabolism) in Bifidobacterium scaligerum.
